UDP-N-acetyl-alpha-D-glucosamine biosynthesis in Thauera linaloolentis 47Lol = DSM 12138

Class: Nucleotide-sugar biosynthesis. Proteins placed by automatic annotation (unreviewed entries).

Sub-pathway: UDP-N-acetyl-alpha-D-glucosamine from N-acetyl-alpha-D-glucosamine 1-phosphate
Step 1 of 1: UDP-N-acetylglucosamine diphosphorylase (EC 2.7.7.23); glucosamine-1-phosphate N-acetyltransferase (EC 2.3.1.157). Genes: glmU (C666_08710, N6Z2B3)
  N-acetyl-alpha-D-glucosamine 1-phosphate + UTP + H(+) = UDP-N-acetyl-alpha-D-glucosamine + diphosphate [RHEA:13509]
  alpha-D-glucosamine 1-phosphate + acetyl-CoA = N-acetyl-alpha-D-glucosamine 1-phosphate + CoA + H(+) [RHEA:13725]
